Glycolysis in Fistulifera solaris

Class: Carbohydrate degradation. Proteins placed by automatic annotation (unreviewed entries).

Sub-pathway: D-glyceraldehyde 3-phosphate and glycerone phosphate from D-glucose
Step 2 of 4: glucose-6-phosphate isomerase (EC 5.3.1.9). Genes: pgi (FisN_1Hh457, A0A1Z5JK84), pgi (FisN_1Hh456, A0A1Z5JKF4), pgi (FisN_7Lh312, A0A1Z5JRC9), pgi (FisN_1Lh456, A0A1Z5K1M3), pgi (FisN_1Lh457, A0A1Z5K1Z7), pgi (FisN_7Hh312, A0A1Z5KS03)
  alpha-D-glucose 6-phosphate = beta-D-fructose 6-phosphate [RHEA:11816]
Step 3 of 4: 6-phosphofructokinase (EC 2.7.1.11). Genes: FisN_25Hh176 (A0A1Z5JWH5), FisN_25Lh176 (A0A1Z5KRF2)
  beta-D-fructose 6-phosphate + ATP = beta-D-fructose 1,6-bisphosphate + ADP + H(+) [RHEA:16109]
Step 4 of 4: fructose-bisphosphate aldolase (EC 4.1.2.13). Genes: FisN_1Lh002 (A0A1Z5JCC2), FisN_10Hh410 (A0A1Z5JR55), FisN_10Lh410 (A0A1Z5JUI7), FisN_4Lh077 (A0A1Z5JZA8), FisN_4Hh077 (A0A1Z5KF22), FisN_1Hh002 (A0A1Z5KRQ2)
  beta-D-fructose 1,6-bisphosphate = D-glyceraldehyde 3-phosphate + dihydroxyacetone phosphate [RHEA:14729]

Sub-pathway: D-glyceraldehyde 3-phosphate from glycerone phosphate
Step 1 of 1: triose-phosphate isomerase (EC 5.3.1.1). Genes: FisN_16Lh266 (A0A1Z5J6J6), FisN_11Lu013 (A0A1Z5J7L7), FisN_1Hh347 (A0A1Z5JA14), FisN_11Hu012 (A0A1Z5JKK9), FisN_1Lh347 (A0A1Z5K437), FisN_28Hh020 (A0A1Z5KHJ6), FisN_28Lh020 (A0A1Z5KSX1), FisN_16Hh266 (A0A1Z5KTI9)
  D-glyceraldehyde 3-phosphate = dihydroxyacetone phosphate [RHEA:18585]

Sub-pathway: pyruvate from D-glyceraldehyde 3-phosphate
Step 1 of 5: glyceraldehyde-3-phosphate dehydrogenase (phosphorylating) (EC 1.2.1.12); glyceraldehyde-3-phosphate dehydrogenase (NAD(P)(+)) (phosphorylating) (EC 1.2.1.59). Genes: FisN_7Lh354 (A0A1Z5JBS0), FisN_8Lu366 (A0A1Z5JN68), FisN_29Hh013 (A0A1Z5K666), FisN_7Hh354 (A0A1Z5KRV6)
  D-glyceraldehyde 3-phosphate + phosphate + NAD(+) = (2R)-3-phospho-glyceroyl phosphate + NADH + H(+) [RHEA:10300]
Step 1 of 5: glyceraldehyde-3-phosphate dehydrogenase (phosphorylating) (EC 1.2.1.12); glyceraldehyde-3-phosphate dehydrogenase (NAD(P)(+)) (phosphorylating) (EC 1.2.1.59). Genes: FisN_19Lh035 (A0A1Z5JR74), FisN_19Hh035 (A0A1Z5K027)
  D-glyceraldehyde 3-phosphate + phosphate + NAD(+) = (2R)-3-phospho-glyceroyl phosphate + NADH + H(+) [RHEA:10300]
  D-glyceraldehyde 3-phosphate + phosphate + NADP(+) = (2R)-3-phospho-glyceroyl phosphate + NADPH + H(+) [RHEA:10296]
Step 2 of 5: phosphoglycerate kinase (EC 2.7.2.3). Genes: FisN_7Lh394 (A0A1Z5JBV2), FisN_15Hh283 (A0A1Z5JFM1), FisN_1Hh688 (A0A1Z5JN82), FisN_1Lh688 (A0A1Z5K181), FisN_15Lh283 (A0A1Z5K1U3), FisN_7Hh394 (A0A1Z5KSD9)
  (2R)-3-phosphoglycerate + ATP = (2R)-3-phospho-glyceroyl phosphate + ADP [RHEA:14801]
Step 5 of 5: pyruvate kinase (EC 2.7.1.40). Genes: FisN_14Lh069 (A0A1Z5J9A0), FisN_17Hh080 (A0A1Z5JHA6), FisN_8Hh397 (A0A1Z5JN15), FisN_8Lh397 (A0A1Z5JNH1), FisN_17Lh080 (A0A1Z5K1I2), FisN_14Hh069 (A0A1Z5K898), FisN_14Hh001 (A0A1Z5K8V9), FisN_14Lh001 (A0A1Z5KH98)
  pyruvate + ATP = phosphoenolpyruvate + ADP + H(+) [RHEA:18157]

Not placed at a step:
Other members. Genes: FisN_17Lh295 (A0A1Z5J5M4), FisN_3Lh429 (A0A1Z5J8J9), FisN_14Lu182 (A0A1Z5J9H8), FisN_2Lh561 (A0A1Z5JAW0), FisN_17Hh295 (A0A1Z5JHK7), FisN_2Hh561 (A0A1Z5JIM4), FisN_25Lh014 (A0A1Z5JLQ9), FisN_25Hh014 (A0A1Z5JVF6), FisN_3Hh429 (A0A1Z5K7Y3), FisN_16Lh094 (A0A1Z5KJF5), FisN_13Lh380 (A0A1Z5KL85), FisN_13Hh380 (A0A1Z5KMZ8), FisN_1Hu001 (A0A1Z5KSN6), FisN_16Hh094 (A0A1Z5KT11)
